L-phenylalanine biosynthesis in Neobacillus massiliamazoniensis

Class: Amino-acid biosynthesis. Proteins placed by automatic annotation (unreviewed entries).

Sub-pathway: phenylpyruvate from prephenate
Step 1 of 1: prephenate dehydratase (EC 4.2.1.51). Genes: pheA_1 (BN000_04291, A0A0U1P1Z9), pheA_2 (BN000_04844, A0A0U1P368)
  prephenate + H(+) = 3-phenylpyruvate + CO2 + H2O [RHEA:21648]
